# Styrene degradation - Pseudovibrio sp. FO-BEG1
KEGG pathway psf00643
Organism: Pseudovibrio sp. FO-BEG1 (Prokaryotes > Bacteria > Alphaproteobacteria > Pseudovibrio)
The steps and any description are KEGG's general ones. This genome's genes are matched to them by orthology.
Class: Metabolism > Xenobiotics biodegradation and metabolism

## Reactions
- Homogentisate => 4-Maleylacetoacetate. Homogentisate + Oxygen <=> 4-Maleylacetoacetate (R02519, EC 1.13.11.5). Catalysed by homogentisate 1,2-dioxygenase: hmgA (PSE_p0215).
- 4-Maleylacetoacetate <=> 4-Fumarylacetoacetate (R03181, EC 5.2.1.2). Catalysed by maleylacetoacetate isomerase: maiA (PSE_p0355).
- 4-Fumarylacetoacetate => Fumarate + Acetoacetate. Acetoacetate + Fumarate <=> 4-Fumarylacetoacetate + H2O (R01364, EC 3.7.1.2). Catalysed by fumarylacetoacetase: fah (PSE_p0357).
- Acrylic acid => Propenoyl-CoA. Acetyl-CoA + Acrylic acid <=> Acetate + Propenoyl-CoA (R05509, EC 2.8.3.12). Catalysed by glutaconate CoA-transferase, subunit A: pcaI (PSE_2281); glutaconate CoA-transferase, subunit B: pcaJ (PSE_2282).
- Lactoyl-CoA => (S)-Lactate. Lactoyl-CoA + Acetate <=> (S)-Lactate + Acetyl-CoA (R05508, EC 2.8.3.1). Catalysed by propionate CoA-transferase: PSE_p0115, PSE_p0269.
- Acrylamide => Acrylic acid. Acrylic acid + Ammonia <=> Acrylamide + H2O (R05551, EC 3.5.1.4). Catalysed by amidase: PSE_2804, PSE_3327.
- 2-Phenylacetamide => Phenylacetic acid. 2-Phenylacetamide + H2O <=> Phenylacetic acid + Ammonia (R02540, EC 3.5.1.4). Catalysed by amidase: PSE_2804, PSE_3327.
- Phenylacetonitrile => Phenylacetic acid. Phenylacetonitrile + 2 H2O <=> Phenylacetic acid + Ammonia (R07855, EC 3.5.5.1). Catalysed by nitrilase: PSE_1066, PSE_1067.

## Compounds on the reference map, across all species
Fumarate; Acetoacetate; (S)-Lactate; Acrylic acid; Homogentisate; 2-Hydroxy-2,4-pentadienoate; Phenylacetaldehyde; Lactoyl-CoA; Propenoyl-CoA; 4-Maleylacetoacetate; 4-Fumarylacetoacetate; Acrylamide; Acrylonitrile; 2-Phenylacetamide; 3-Hydroxyphenylacetate; 2-Hydroxyphenylacetate; Styrene; Styrene-cis-2,3-dihydrodiol; 3-Vinylcatechol; Phenylacetic acid; 2-Hydroxy-6-oxoocta-2,4,7-trienoate; Phenylacetonitrile; (Z)-Phenylacetaldehyde oxime; (S)-2-Phenyloxirane

## Related pathways
- Citrate cycle (TCA cycle); Phenylalanine metabolism; Benzoate degradation; Pyruvate metabolism; Propanoate metabolism; Ethylbenzene degradation
